A KEGG organism pathway
Organism: Bos taurus (cow) (Eukaryotes > Animals > Mammals > Artiodactyla)
Derived from the reference map by orthology, which does not show that the pathway is active here.

[Interactions and regulation (reference wiring, genes placed by orthology)]
- Acetylcholine activates CHRM3.
- CHRM3 activates GNAQ.
- GNAQ activates PLCB4 group (PLCB4, PLCB1, PLCB2, PLCB3).
- PLCB4 group activates D-myo-Inositol 1,4,5-trisphosphate.
- D-myo-Inositol 1,4,5-trisphosphate activates ITPR1/ITPR2/ITPR3.
- Diacylglycerol activates PLCB4 group and PRKCA/PRKCB/PRKCG.
- PRKCA/PRKCB/PRKCG activates EZR by phosphorylation.
- EZR binds ACTB/ACTG1.
- GAST activates CCKBR.
- CCKBR activates GNAQ.
- Calcium cation activates CALM2 group (CALM2, CALM, CALM3, CALML5, CALML4, CALM1, CALML6, 104973792 [CALM]).
- CALM2 group activates CAMK2G group (CAMK2G, CAMK2B, CAMK2A, CAMK2D) and MYLK group (MYLK, MYLK4, MYLK3, MYLK2).
- SST activates SSTR2.
- SSTR2 activates GNAI1/GNAI2/GNAI3.
- GNAI1/GNAI2/GNAI3 inhibits ADCY1 group (ADCY1, ADCY2, ADCY3, ADCY4, ADCY5, ADCY6, ADCY7, ADCY8, ADCY9).
- ADCY1 group activates 3',5'-Cyclic AMP.
- 3',5'-Cyclic AMP activates PRKACA/PRKACB/PRKX.
- 3',5'-Cyclic AMP indirectly activates KCNE2/KCNQ1 and KCNJ1 group (KCNJ1, KCNJ2, KCNJ10, KCNJ15, KCNJ16).
- PRKACA/PRKACB/PRKX activates EZR by phosphorylation.
- Histamine activates HRH2.
- HRH2 activates GNAS.
- GNAS activates ADCY1 group.

[Genes]
- MYLK (338037): myosin light chain kinase, smooth muscle isoform 1 [K00907; EC 2.7.11.18]
- MYLK4 (518025): myosin light chain kinase family member 4 isoform X1 [K00907; EC 2.7.11.18]
- MYLK3 (526379): myosin light chain kinase 3 isoform X1 [K00907; EC 2.7.11.18]
- MYLK2 (533378): myosin light chain kinase 2, skeletal/cardiac muscle [K00907; EC 2.7.11.18]
- ATP1A1 (282144): sodium/potassium-transporting ATPase subunit alpha-1 [K01539; EC 7.2.2.13]
- ATP1A3 (282598): sodium/potassium-transporting ATPase subunit alpha-3 isoform X1 [K01539; EC 7.2.2.13]
- ATP1A2 (515161): sodium/potassium-transporting ATPase subunit alpha-2 [K01539; EC 7.2.2.13]
- ATP1A4 (537960): sodium/potassium-transporting ATPase subunit alpha-4 [K01539; EC 7.2.2.13]
- ATP1B2 (282562): sodium/potassium-transporting ATPase subunit beta-2 [K01540]
- ATP1B4 (510026): protein ATP1B4 [K01540]
- ATP1B1 (519758): sodium/potassium-transporting ATPase subunit beta-1 [K01540]
- ATP1B3 (532844): sodium/potassium-transporting ATPase subunit beta-3 [K01540]
- ATP4A (521163): potassium-transporting ATPase alpha chain 1 [K01542; EC 7.2.2.19]
- ATP4B (614308): potassium-transporting ATPase subunit beta [K01543; EC 7.2.2.19]
- CALM2 (100297344): calmodulin-2 [K02183]
- 104973792: uncharacterized protein LOC104973792 [K02183]
- CALM (326597): calmodulin [K02183]
- CALM3 (520277): calmodulin-3 [K02183]
- CALML5 (520404): calmodulin-like protein 5 [K02183]
- CALML4 (539277): calmodulin-like protein 4 [K02183]
- CALM1 (617095): calmodulin-1 [K02183]
- CALML6 (617412): LOW QUALITY PROTEIN: calmodulin-like protein 6 [K02183]
- PRKCA (282001): protein kinase C alpha type [K02677; EC 2.7.11.13]
- CHRM3 (281685): muscarinic acetylcholine receptor M3 [K04131]
- HRH2 (521257): histamine H2 receptor isoform X4 [K04150]
- CCKBR (281665): gastrin/cholecystokinin type B receptor [K04195]
- SSTR2 (282083): somatostatin receptor type 2 [K04218]
- PRKACA (282322): cAMP-dependent protein kinase catalytic subunit alpha [K04345; EC 2.7.11.11]
- PRKACB (282323): cAMP-dependent protein kinase catalytic subunit beta [K04345; EC 2.7.11.11]
- PRKX (505773): protein kinase, X-linked [K04345; EC 2.7.11.11]
- CAMK2G (282162): calcium/calmodulin-dependent protein kinase type II subunit gamma [K04515; EC 2.7.11.17]
- CAMK2B (525416): calcium/calmodulin-dependent protein kinase type II subunit beta [K04515; EC 2.7.11.17]
- CAMK2A (530719): calcium/calmodulin-dependent protein kinase type II subunit alpha [K04515; EC 2.7.11.17]
- CAMK2D (532713): calcium/calmodulin-dependent protein kinase type II subunit delta [K04515; EC 2.7.11.17]
- GNAI1 (281790): guanine nucleotide-binding protein G(i) subunit alpha-1 [K04630]
- GNAI2 (281791): guanine nucleotide-binding protein G(i) subunit alpha-2 [K04630]
- GNAI3 (539521): guanine nucleotide-binding protein G(i) subunit alpha-3 [K04630]
- GNAS (281793): SCG6 (secretogranin VI) isoform SCG6 precursor [K04632]
- GNAQ (536654): guanine nucleotide-binding protein G(q) subunit alpha [K04634]
- KCNE2 (768025): potassium voltage-gated channel subfamily E member 2 [K04896]
- KCNK2 (282590): potassium channel subfamily K member 2 [K04913]
- KCNK10 (525109): potassium channel subfamily K member 10 [K04920]
- KCNQ1 (784876): potassium voltage-gated channel subfamily KQT member 1 [K04926]
- ITPR1 (317697): inositol 1,4,5-trisphosphate receptor type 1 [K04958]
- ITPR2 (281878): inositol 1,4,5-trisphosphate receptor type 2 [K04959]
- ITPR3 (281879): inositol 1,4,5-trisphosphate receptor type 3 [K04960]
- KCNJ1 (539250): ATP-sensitive inward rectifier potassium channel 1 [K04995]
- KCNJ2 (281883): inward rectifier potassium channel 2 [K04996]
- KCNJ10 (533343): ATP-sensitive inward rectifier potassium channel 10 [K05003]
- KCNJ15 (522184): ATP-sensitive inward rectifier potassium channel 15 [K05008]
- KCNJ16 (613890): inward rectifier potassium channel 16 [K05009]
- CFTR (281067): cystic fibrosis transmembrane conductance regulator [K05031; EC 5.6.1.6]
- SST (280932): somatostatin precursor [K05237]
- ACTB (280979): actin, cytoplasmic 1 [K05692]
- ACTG1 (404122): actin, cytoplasmic 2 [K05692]
- SLC9A1 (317654): sodium/hydrogen exchanger 1 [K05742]
- PLCB4 (281985): 1-phosphatidylinositol 4,5-bisphosphate phosphodiesterase beta-4 [K05858; EC 3.1.4.11]
- PLCB1 (287026): 1-phosphatidylinositol 4,5-bisphosphate phosphodiesterase beta-1 [K05858; EC 3.1.4.11]
- PLCB2 (508888): 1-phosphatidylinositol 4,5-bisphosphate phosphodiesterase beta-2 [K05858; EC 3.1.4.11]
- PLCB3 (515669): 1-phosphatidylinositol 4,5-bisphosphate phosphodiesterase beta-3 [K05858; EC 3.1.4.11]
- EZR (281574): ezrin [K08007]
- ADCY1 (281601): adenylate cyclase type 1 [K08041; EC 4.6.1.1]
- ADCY2 (510708): adenylate cyclase type 2 [K08042; EC 4.6.1.1]
- ADCY3 (535603): adenylate cyclase type 3 [K08043; EC 4.6.1.1]
- ADCY4 (788151): adenylate cyclase type 4 [K08044; EC 4.6.1.1]
- ADCY5 (505740): adenylate cyclase type 5 [K08045; EC 4.6.1.1]
- ADCY6 (509936): adenylate cyclase type 6 [K08046; EC 4.6.1.1]
- ADCY7 (281603): adenylate cyclase type 7 [K08047; EC 4.6.1.1]
- ADCY8 (535017): adenylate cyclase type 8 [K08048; EC 4.6.1.1]
- ADCY9 (525482): adenylate cyclase type 9 [K08049; EC 4.6.1.1]
- GAST (280800): gastrin [K13768]
- SLC4A2 (404084): anion exchange protein 2 [K13855]
- SLC9A4 (536970): sodium/hydrogen exchanger 4 [K13961]
- SLC26A7 (617196): anion exchange transporter [K13962]
- CA2 (280740): carbonic anhydrase 2 [K18245; EC 4.2.1.1]
- PRKCB (282325): protein kinase C beta type [K19662; EC 2.7.11.13]
- PRKCG (282002): protein kinase C gamma type [K19663; EC 2.7.11.13]

The pathway described above: Gastric acid secretion - Bos taurus (cow)
KEGG pathway bta04971
Class: Organismal Systems > Digestive system

Gastric acid is a key factor in normal upper gastrointestinal functions, including protein digestion and calcium and iron absorption, as well as providing some protection against bacterial infections. The principal stimulants of acid secretion at the level of the parietal cell are histamine (paracrine), gastrin (hormonal), and acetycholine (ACh; neurocrine). Stimulation of acid secretion typically involves an initial elevation of intracellular calcium and cAMP, followed by activation of protein kinase cascades, which trigger the translocation of the proton pump, H+,K+-ATPase, from cytoplasmic tubulovesicles to the apical plasma membrane and thereby H+ secretion into the stomach lumen.
